Tetrahydrofolylpolyglutamate biosynthesis in Ustilaginoidea virens

Class: Cofactor biosynthesis. Proteins placed by automatic annotation (unreviewed entries).

Member: tetrahydrofolate synthase (EC 6.3.2.17). Genes: UV8b_02716 (A0A8E5HN06), UV8b_02717 (A0A8E5HN48)
  (6S)-5,6,7,8-tetrahydrofolyl-(gamma-L-Glu)(n) + L-glutamate + ATP = (6S)-5,6,7,8-tetrahydrofolyl-(gamma-L-Glu)(n+1) + ADP + phosphate + H(+) [RHEA:10580]
Other members. Genes: UV8b_07581 (A0A8E5HXS0)
